Proteasome - Halorhabdus sp. BNX81
KEGG pathway habn03050
Organism: Halorhabdus sp. BNX81 (Prokaryotes > Archaea > Methanobacteriota > Halorhabdus)
Derived from the reference map by orthology, which does not show that the pathway is active here.
Class: Genetic Information Processing > Folding, sorting and degradation

[Genes]
- rpt1 (HBNXHr_0430): proteasome regulatory subunit [K03420]
- psmR (HBNXHr_1197): proteasome regulatory subunit [K03420]
- psmA (HBNXHr_1761): Proteasome alpha subunit [K03432; EC 3.4.25.1]
- psmA2 (HBNXHr_1904): Proteasome alpha subunit [K03432; EC 3.4.25.1]
- psmB (HBNXHr_1903): Proteasome beta subunit [K03433; EC 3.4.25.1]
